CTP biosynthesis via de novo pathway in Deinococcus phoenicis

Class: Pyrimidine metabolism. Proteins placed by automatic annotation (unreviewed entries).

Sub-pathway: UDP from UMP (UMPK route)
Step 1 of 1: UMP kinase (EC 2.7.4.22). Genes: pyrH (DEIPH_ctg079orf0032, A0A016QKS2)
  UMP + ATP = UDP + ADP [RHEA:24400]

Sub-pathway: CTP from UDP
Step 2 of 2: CTP synthase (glutamine hydrolyzing) (EC 6.3.4.2). Genes: pyrG (DEIPH_ctg025orf0232, A0A016QQS4)
  UTP + L-glutamine + ATP + H2O = CTP + L-glutamate + ADP + phosphate + 2 H(+) [RHEA:26426]
  UTP + NH4(+) + ATP = CTP + ADP + phosphate + 2 H(+) [RHEA:16597]
  L-glutamine + H2O = L-glutamate + NH4(+) [RHEA:15889]
